MapMan bin: Cell wall organisation > hemicellulose > xyloglucan > biosynthesis > galacturonosyltransferase (XUT1)
Species: Populus trichocarpa
Database: MapMan bin assignment (PLAZA 5.0)
Identifier: 21.2.1.1.5
Parent bin: Cell wall organisation > hemicellulose > xyloglucan > biosynthesis

Genes assigned to this bin (1):
- LOC7479318 (xyloglucan-specific galacturonosyltransferase 1)
